A KEGG organism pathway
Organism: Roseburia sp. 499 (Prokaryotes > Bacteria > Clostridia > Roseburia)
Genes are placed on KEGG's reference pathway by orthology. The organism may not use every step.
Only part of this genome's gene assignments is listed here.

Reactions
* 3-Phosphonooxypyruvate => O-Phospho-L-serine. O-Phospho-L-serine + 2-Oxoglutarate <=> 3-Phosphonooxypyruvate + L-Glutamate (R04173, EC 2.6.1.52). Catalysed by phosphoserine aminotransferase: serC (BIV20_08145).

Name of this pathway: Methane metabolism - Roseburia sp. 499
KEGG pathway roq00680
Class: Metabolism > Energy metabolism

Methane is metabolized principally by methanotrophs and methanogens in the global carbon cycle. Methanotrophs consume methane as the only source of carbon, while methanogens produce methane as a metabolic byproduct. Methylotrophs, which are microorganisms that can obtain energy for growth by oxidizing one-carbon compounds, such as methanol and methane, are situated between methanotrophs and methanogens. Methanogens can obtain energy for growth by converting a limited number of substrates to methane under anaerobic conditions. Three types of methanogenic pathways are known: CO2 to methane, methanol to methane, and acetate to methane. Methanogens use 2-mercaptoethanesulfonate (CoM; coenzyme M) as the terminal methyl carrier in methanogenesis and have four enzymes for CoM biosynthesis. Coenzyme B-Coenzyme M heterodisulfide reductase (Hdr), requiring for the final reaction steps of methanogenic pathway, is divided into two types: cytoplasmic HdrABC in most methanogens and membrane-bound HdrED in Methanosarcina species. In methanotrophs and methyltrophs methane is oxidized to form formaldehyde, which is at the diverging point for further oxidation to CO2 for energy source and assimilation for biosynthesis. There are three pathways that convert formaldehyde to C2 or C3 compounds: serine pathway, ribulose monophosphate pathway, and xylulose monophosphate pathway. The first two pathways are found in prokaryotes and the third is found in yeast. As a special case of methylotrophs, various amines can be used as carbon sources in trimethylamine metabolism.
